Pathway: Glutathione metabolism - Mycoplasma yeatsii
KEGG pathway myt00480
Organism: Mycoplasma yeatsii (Prokaryotes > Bacteria > Mycoplasmatota > Mycoplasma)
The steps and any description are KEGG's general ones. This genome's genes are matched to them by orthology.
Class: Metabolism > Metabolism of other amino acids

## Reactions
- Cys-Gly => Glycine + L-Cysteine. Cys-Gly + H2O <=> L-Cysteine + Glycine (R00899, EC 3.4.11.1). Catalysed by leucyl aminopeptidase: pepA (MYE_00515).
- R-S-Cysteinylglycine => S-Substituted L-cysteine + Glycine. R-S-Cysteinylglycine + H2O <=> S-Substituted L-cysteine + Glycine (R04951, EC 3.4.11.1). Catalysed by leucyl aminopeptidase: pepA.
- NADP+ => NADPH. 6-Phospho-D-gluconate + NADP+ <=> D-Ribulose 5-phosphate + CO2 + NADPH + H+ (R01528, EC 1.1.1.44). Catalysed by 6-phosphogluconate dehydrogenase: gndA (MYE_02575).
